Organism: Actinomyces respiraculi. Proteins placed by automatic annotation (unreviewed entries).

Sub-pathway: (S)-tetrahydrodipicolinate from L-aspartate
Step 1 of 4: aspartate kinase (EC 2.7.2.4). Genes: ID810_11730 (A0A7T0LKC0)
  L-aspartate + ATP = 4-phospho-L-aspartate + ADP [RHEA:23776]
Step 2 of 4: aspartate-semialdehyde dehydrogenase (EC 1.2.1.11). Genes: asd (ID810_11725, A0A7T0LKH5)
  L-aspartate 4-semialdehyde + phosphate + NADP(+) = 4-phospho-L-aspartate + NADPH + H(+) [RHEA:24284]
Step 3 of 4: 4-hydroxy-tetrahydrodipicolinate synthase (EC 4.3.3.7). Genes: dapA (ID810_04960, A0A7T0LM68)
  L-aspartate 4-semialdehyde + pyruvate = (2S,4S)-4-hydroxy-2,3,4,5-tetrahydrodipicolinate + H2O + H(+) [RHEA:34171]
Step 4 of 4: 4-hydroxy-tetrahydrodipicolinate reductase (EC 1.17.1.8). Genes: dapB (ID810_04940, A0A7T0LMC7)
  (S)-2,3,4,5-tetrahydrodipicolinate + NADP(+) + H2O = (2S,4S)-4-hydroxy-2,3,4,5-tetrahydrodipicolinate + NADPH + H(+) [RHEA:35331]
  (S)-2,3,4,5-tetrahydrodipicolinate + NAD(+) + H2O = (2S,4S)-4-hydroxy-2,3,4,5-tetrahydrodipicolinate + NADH + H(+) [RHEA:35323]

Sub-pathway: DL-2,6-diaminopimelate from (S)-tetrahydrodipicolinate
Step 1 of 1: diaminopimelate dehydrogenase (EC 1.4.1.16). Genes: ID810_01585 (A0A7T0PWG1)
  meso-2,6-diaminopimelate + NADP(+) + H2O = (S)-2-amino-6-oxoheptanedioate + NH4(+) + NADPH + H(+) [RHEA:13561]

Sub-pathway: L-lysine from DL-2,6-diaminopimelate
Step 1 of 1: diaminopimelate decarboxylase (EC 4.1.1.20). Genes: lysA (ID810_02900, A0A7T0LM32)
  meso-2,6-diaminopimelate + H(+) = L-lysine + CO2 [RHEA:15101]

Pathway: L-lysine biosynthesis via DAP pathway (amino-acid biosynthesis) in Actinomyces respiraculi.
